5-phospho-alpha-D-ribose 1-diphosphate biosynthesis in Rubrimonas cliftonensis

Class: Metabolic intermediate biosynthesis. Proteins placed by automatic annotation (unreviewed entries).

Sub-pathway: 5-phospho-alpha-D-ribose 1-diphosphate from D-ribose 5-phosphate (route I)
Step 1 of 1: ribose-phosphate diphosphokinase (EC 2.7.6.1). Genes: prs (SAMN05444370_105159, A0A1H4BEC7)
  D-ribose 5-phosphate + ATP = 5-phospho-alpha-D-ribose 1-diphosphate + AMP + H(+) [RHEA:15609]

Sub-pathway: 5-phospho-alpha-D-ribose 1-diphosphate from D-ribose 5-phosphate (route II)
Step 3 of 3: ribose 1,5-bisphosphate phosphokinase (EC 2.7.4.23). Genes: phnN (SAMN05444370_103210, A0A1H3YRD7)
  alpha-D-ribose 1,5-bisphosphate + ATP = 5-phospho-alpha-D-ribose 1-diphosphate + ADP [RHEA:20109]

Not placed at a step:
Member: phosphopentomutase (EC 5.4.2.7). Genes: deoB (SAMN05444370_104267, A0A1H4AK86)
  2-deoxy-alpha-D-ribose 1-phosphate = 2-deoxy-D-ribose 5-phosphate [RHEA:27658]
  alpha-D-ribose 1-phosphate = D-ribose 5-phosphate [RHEA:18793]
